23S rRNA modification in Candidatus Vallotia cooleyia

Genome GCF_020541305.1 (Betaproteobacteria); 4 of 12 orthologous groups present.

- RlmE, 23S rRNA U2552 (ribose-2'-O)-methylase RlmE/FtsJ (COG0293; EC 2.1.1.166): GJV44_RS01160 (WP_226806682.1, 218 aa)
  uridine(2552) in 23S rRNA + S-adenosyl-L-methionine = 2'-O-methyluridine(2552) in 23S rRNA + S-adenosyl-L-homocysteine + H(+)
- RlmL, 23S rRNA G2445 N2-methylase RlmL (COG0116; EC 2.1.1.173): GJV44_RS01955 (WP_226806813.1, 430 aa)
  guanosine(2445) in 23S rRNA + S-adenosyl-L-methionine = N(2)-methylguanosine(2445) in 23S rRNA + S-adenosyl-L-homocysteine + H(+)
- RlmN, 23S rRNA A2503 and tRNA A37 adenine C2-methylase RlmN (COG0820; EC 2.1.1.192): GJV44_RS00855 (WP_226806641.1, 376 aa)
  (1) adenosine(2503) in 23S rRNA + 2 reduced [2Fe-2S]-[ferredoxin] + 2 S-adenosyl-L-methionine = 2-methyladenosine(2503) in 23S rRNA + 5'-deoxyadenosine + L-methionine + 2 oxidized [2Fe-2S]-[ferredoxin] + S-adenosyl-L-homocysteine. (2) adenosine(37) in tRNA + 2 reduced [2Fe-2S]-[ferredoxin] + 2 S-adenosyl-L-methionine = 2-methyladenosine(37) in tRNA + 5'-deoxyadenosine + L-methionine + 2 oxidized [2Fe-2S]-[ferredoxin] + S-adenosyl-L-homocysteine
- RluA, 23S rRNA- or tRNA-specific pseudouridine synthase RluA (COG0564; EC 5.4.99.28;EC 5.4.99.29): GJV44_RS00790 (WP_226806628.1, 346 aa), GJV44_RS01345 (WP_226806711.1, 334 aa)
  uridine(32) in tRNA = pseudouridine(32) in tRNA; uridine(746) in 23S rRNA = pseudouridine(746) in 23S rRNA
Not found in this genome: RlmF (COG3129), RlmH (COG1576), RlmJ (COG2961), RlmK (COG1092), RlmM (COG2933), RlhA (COG0826), MrnC (COG1939), YhaM (COG3481)
